L-methionine biosynthesis via de novo pathway in Mycolicibacterium sphagni

Class: Amino-acid biosynthesis. Proteins placed by automatic annotation (unreviewed entries).

Sub-pathway: L-homocysteine from O-succinyl-L-homoserine
Step 1 of 1. Genes: metZ (CG716_14700, A0A255DNV3)
  O-succinyl-L-homoserine + hydrogen sulfide = L-homocysteine + succinate [RHEA:27826]

Sub-pathway: L-homoserine from L-aspartate
Step 1 of 3: aspartate kinase (EC 2.7.2.4). Genes: CG716_11420 (A0A255DQL3)
  L-aspartate + ATP = 4-phospho-L-aspartate + ADP [RHEA:23776]
Step 2 of 3: aspartate-semialdehyde dehydrogenase (EC 1.2.1.11). Genes: asd (CG716_11425, A0A255DJH3)
  L-aspartate 4-semialdehyde + phosphate + NADP(+) = 4-phospho-L-aspartate + NADPH + H(+) [RHEA:24284]
Step 3 of 3: homoserine dehydrogenase (EC 1.1.1.3). Genes: CG716_27490 (A0A255DGQ5)
  L-homoserine + NAD(+) = L-aspartate 4-semialdehyde + NADH + H(+) [RHEA:15757]
  L-homoserine + NADP(+) = L-aspartate 4-semialdehyde + NADPH + H(+) [RHEA:15761]

Sub-pathway: L-methionine from L-homocysteine (MetE route)
Step 1 of 1: 5-methyltetrahydropteroyltriglutamate--homocysteine S-methyltransferase (EC 2.1.1.14). Genes: metE (CG716_23615, A0A255D9N0)
  5-methyltetrahydropteroyltri-L-glutamate + L-homocysteine = tetrahydropteroyltri-L-glutamate + L-methionine [RHEA:21196]

Sub-pathway: L-methionine from L-homocysteine (MetH route)
Step 1 of 1: methionine synthase (EC 2.1.1.13). Genes: CG716_27680 (A0A255DBW4)
  (6S)-5-methyl-5,6,7,8-tetrahydrofolate + L-homocysteine = (6S)-5,6,7,8-tetrahydrofolate + L-methionine [RHEA:11172]

Sub-pathway: O-acetyl-L-homoserine from L-homoserine
Step 1 of 1: homoserine O-acetyltransferase (EC 2.3.1.31). Genes: metXA (CG716_10390, A0A255DK77)
  L-homoserine + acetyl-CoA = O-acetyl-L-homoserine + CoA [RHEA:13701]
